Organism: Micromonas commoda
Source: MapMan bin assignment (PLAZA 5.0)

Genes assigned to this bin (1):
- MCO16G544

MapMan bin: Protein biosynthesis > ribosome biogenesis > rRNA biosynthesis > post-transcriptional rRNA modification > methylation > C/D small nucleolar ribonucleoprotein (snoRNP) rRNA methylation complex > snoRNP scaffold component Nop56
Identifier: 17.1.1.2.1.5.2
Parent bin: Protein biosynthesis > ribosome biogenesis > rRNA biosynthesis > post-transcriptional rRNA modification > methylation > C/D small nucleolar ribonucleoprotein (snoRNP) rRNA methylation complex
